MapMan bin: Protein biosynthesis > mRNA quality control > Exon Junction complex (EJC) > peripheral components > component SRm160
Species: Olea europaea
Database: MapMan bin assignment (PLAZA 5.0)
Identifier: 17.3.1.2.2
Parent bin: Protein biosynthesis > mRNA quality control > Exon Junction complex (EJC) > peripheral components

Genes assigned to this bin (1):
- Oeu053892.1
